Pathway: O-Antigen nucleotide sugar biosynthesis - Streptomyces akebiae
KEGG pathway sakb00541
Organism: Streptomyces akebiae (Prokaryotes > Bacteria > Actinomycetota > Streptomyces)
Projected from a reference pathway through KEGG orthologs, so not all of it need apply to this organism.
Class: Metabolism > Glycan biosynthesis and metabolism

GDP-L-Fuc biosynthesis, GDP-Man => GDP-L-Fuc (module M01016, complete in this genome):
1) GDP-mannose => GDP-4-dehydro-6-deoxy-D-mannose. GDP-mannose <=> GDP-4-dehydro-6-deoxy-D-mannose + H2O (R00888, EC 4.2.1.47). Catalysed by GDPmannose 4,6-dehydratase: gmd (K1J60_30690).
2) GDP-4-dehydro-6-deoxy-D-mannose => GDP-L-fucose. GDP-L-fucose + NADP+ <=> GDP-4-dehydro-6-deoxy-D-mannose + NADPH + H+ (R05692, EC 1.1.1.271). Catalysed by GDP-L-fucose synthase: K1J60_30680.

dTDP-L-Rha biosynthesis, Glc-1P => dTDP-L-Rha (module M00793, partly present):
1) D-Glucose 1-phosphate => dTDP-glucose. dTTP + D-Glucose 1-phosphate <=> Diphosphate + dTDP-glucose (R02328, EC 2.7.7.24). Catalysed by glucose-1-phosphate thymidylyltransferase: K1J60_44875.
2) dTDP-glucose => dTDP-4-oxo-6-deoxy-D-glucose. dTDP-glucose <=> dTDP-4-oxo-6-deoxy-D-glucose + H2O (R06513, EC 4.2.1.46). Catalysed by dTDP-glucose 4,6-dehydratase: K1J60_30745, rfbB (K1J60_44870).
3) dTDP-4-oxo-6-deoxy-D-glucose => dTDP-4-dehydro-beta-L-rhamnose. Reaction R06514. No gene is listed for this step.
4) dTDP-4-dehydro-beta-L-rhamnose => dTDP-L-rhamnose. dTDP-L-rhamnose + NADP+ <=> dTDP-4-dehydro-beta-L-rhamnose + NADPH + H+ (R02777, EC 1.1.1.133). Catalysed by dTDP-4-dehydrorhamnose reductase: K1J60_38590.

Further reactions:
UDP-glucose => UDP-glucuronate. UDP-glucose + H2O + 2 NAD+ <=> UDP-glucuronate + 2 NADH + 2 H+ (R00286, EC 1.1.1.22). Catalysed by UDPglucose 6-dehydrogenase: K1J60_26610.
N-Acetyl-D-mannosamine 6-phosphate <=> N-Acetylneuraminate 9-phosphate. N-Acetylneuraminate 9-phosphate + Orthophosphate <=> N-Acetyl-D-mannosamine 6-phosphate + Phosphoenolpyruvate + H2O (R04435, EC 2.5.1.56). Catalysed by N-acetylneuraminate synthase: K1J60_16260.
UDP-N-acetyl-alpha-D-glucosamine => UDP-N-acetyl-2-amino-2-deoxy-D-glucuronate. UDP-N-acetyl-alpha-D-glucosamine + 2 NAD+ + H2O <=> UDP-N-acetyl-2-amino-2-deoxy-D-glucuronate + 2 NADH + 2 H+ (R00421, EC 1.1.1.136). Catalysed by UDP-N-acetyl-D-glucosamine dehydrogenase: K1J60_16875, K1J60_30350.
N-Acetyl-D-mannosamine => N-Acetylneuraminate. N-Acetylneuraminate + Orthophosphate <=> N-Acetyl-D-mannosamine + Phosphoenolpyruvate + H2O (R01804, EC 2.5.1.56). Catalysed by N-acetylneuraminate synthase: K1J60_16260.
D-Mannose 1-phosphate <=> GDP-mannose. GTP + D-Mannose 1-phosphate <=> Diphosphate + GDP-mannose (R00885, EC 2.7.7.13). Catalysed by mannose-1-phosphate guanylyltransferase: K1J60_26665; mannose-1-phosphate guanylyltransferase / phosphomannomutase: K1J60_37505.
D-Glucose 1-phosphate <=> UDP-glucose. UTP + D-Glucose 1-phosphate <=> Diphosphate + UDP-glucose (R00289, EC 2.7.7.9). Catalysed by UTP--glucose-1-phosphate uridylyltransferase: galU (K1J60_25645), K1J60_43410.
N-Acetyl-alpha-D-glucosamine 1-phosphate => UDP-N-acetyl-alpha-D-glucosamine. UTP + N-Acetyl-alpha-D-glucosamine 1-phosphate <=> Diphosphate + UDP-N-acetyl-alpha-D-glucosamine (R00416, EC 2.7.7.23). Catalysed by bifunctional UDP-N-acetylglucosamine pyrophosphorylase / glucosamine-1-phosphate N-acetyltransferase: glmU (K1J60_26075).

Modules complete in this genome:
GDP-L-Fuc biosynthesis, GDP-Man => GDP-L-Fuc (M01016)
